MapMan bin: Lipid metabolism > sphingolipid biosynthesis > serine C-palmitoyltransferase complex > catalytic subunit LCB1
Species: Ceratophyllum demersum
Database: MapMan bin assignment (PLAZA 5.0)
Identifier: 5.4.1.1
Parent bin: Lipid metabolism > sphingolipid biosynthesis > serine C-palmitoyltransferase complex

Genes assigned to this bin (2):
- CDE03G0158
- CDE04G1802
